EMBL GEMs Glycomyces harbinensis CGMCC 4 3516: Transport, Inner Membrane
Organism: Glycomyces harbinensis CGMCC 4 3516
125 reactions and 87 genes.
The model file names no subsystems; reactions are grouped by the subsystem or pathway that their identifiers have in BiGG, VMH, KEGG or MetaCyc, so a group may be only a fragment of its pathway.

1. 1,2 diacylglycerol transport via flipping (periplasm to cytoplasm, n-C12:0)
   1,2-Diacyl-sn-glycerol (didodecanoyl, n-C12:0) [periplasm] => 1,2-Diacyl-sn-glycerol (didodecanoyl, n-C12:0) [cytosol]

2. 1,2 diacylglycerol transport via flipping (periplasm to cytoplasm, n-C14:0)
   1,2-Diacyl-sn-glycerol (ditetradecanoyl, n-C14:0) [periplasm] => 1,2-Diacyl-sn-glycerol (ditetradecanoyl, n-C14:0) [cytosol]

3. 1,2 diacylglycerol transport via flipping (periplasm to cytoplasm, n-C14:1)
   1,2-Diacyl-sn-glycerol (ditetradec-7-enoyl, n-C14:1) [periplasm] => 1,2-Diacyl-sn-glycerol (ditetradec-7-enoyl, n-C14:1) [cytosol]

4. 1,2 diacylglycerol transport via flipping (periplasm to cytoplasm, n-C16:0)
   1,2-Diacyl-sn-glycerol (dihexadecanoyl, n-C16:0) [periplasm] => 1,2-Diacyl-sn-glycerol (dihexadecanoyl, n-C16:0) [cytosol]

5. 1,2 diacylglycerol transport via flipping (periplasm to cytoplasm, n-C16:1)
   1,2-Diacyl-sn-glycerol (dihexadec-9-enoyl, n-C16:1) [periplasm] => 1,2-Diacyl-sn-glycerol (dihexadec-9-enoyl, n-C16:1) [cytosol]

6. 1,2 diacylglycerol transport via flipping (periplasm to cytoplasm, n-C18:0)
   1,2-Diacyl-sn-glycerol (dioctadecanoyl, n-C18:0) [periplasm] => 1,2-Diacyl-sn-glycerol (dioctadecanoyl, n-C18:0) [cytosol]

7. 2-Acyl-sn-glycero-3-phosphoethanolamine (n-C12:0) transporter via facilitated diffusion (periplasm)
   2-Acyl-sn-glycero-3-phosphoethanolamine (n-C12:0) [periplasm] => 2-Acyl-sn-glycero-3-phosphoethanolamine (n-C12:0) [cytosol]

8. 2-Acyl-sn-glycero-3-phosphoethanolamine (n-C14:0) transporter via facilitated diffusion (periplasm)
   2-Acyl-sn-glycero-3-phosphoethanolamine (n-C14:0) [periplasm] => 2-Acyl-sn-glycero-3-phosphoethanolamine (n-C14:0) [cytosol]

9. 2-Acyl-sn-glycero-3-phosphoethanolamine (n-C14:1) transporter via facilitated diffusion (periplasm)
   2-Acyl-sn-glycero-3-phosphoethanolamine (n-C14:1) [periplasm] => 2-Acyl-sn-glycero-3-phosphoethanolamine (n-C14:1) [cytosol]

10. 2-Acyl-sn-glycero-3-phosphoethanolamine (n-C16:0) transporter via facilitated diffusion (periplasm)
   2-Acyl-sn-glycero-3-phosphoethanolamine (n-C16:0) [periplasm] => 2-Acyl-sn-glycero-3-phosphoethanolamine (n-C16:0) [cytosol]

11. 2-Acyl-sn-glycero-3-phosphoethanolamine (n-C16:1) transporter via facilitated diffusion (periplasm)
   2-Acyl-sn-glycero-3-phosphoethanolamine (n-C16:1) [periplasm] => 2-Acyl-sn-glycero-3-phosphoethanolamine (n-C16:1) [cytosol]

12. 2-Acyl-sn-glycero-3-phosphoethanolamine (n-C18:0) transporter via facilitated diffusion (periplasm)
   2-Acyl-sn-glycero-3-phosphoethanolamine (n-C18:0) [periplasm] => 2-Acyl-sn-glycero-3-phosphoethanolamine (n-C18:0) [cytosol]

13. 2-Acyl-sn-glycero-3-phosphoethanolamine (n-C18:1) transporter via facilitated diffusion (periplasm)
   2-Acyl-sn-glycero-3-phosphoethanolamine (n-C18:1) [periplasm] => 2-Acyl-sn-glycero-3-phosphoethanolamine (n-C18:1) [cytosol]

14. 2-Acyl-sn-glycero-3-phosphoglycerol (n-C12:0) transporter via facilitated diffusion (periplasm)
   2-Acyl-sn-glycero-3-phosphoglycerol (n-C12:0) [periplasm] => 2-Acyl-sn-glycero-3-phosphoglycerol (n-C12:0) [cytosol]

15. 2-Acyl-sn-glycero-3-phosphoglycerol (n-C14:0) transporter via facilitated diffusion (periplasm)
   2-Acyl-sn-glycero-3-phosphoglycerol (n-C14:0) [periplasm] => 2-Acyl-sn-glycero-3-phosphoglycerol (n-C14:0) [cytosol]

16. 2-Acyl-sn-glycero-3-phosphoglycerol (n-C14:1) transporter via facilitated diffusion (periplasm)
   2-Acyl-sn-glycero-3-phosphoglycerol (n-C14:1) [periplasm] => 2-Acyl-sn-glycero-3-phosphoglycerol (n-C14:1) [cytosol]

17. 2-Acyl-sn-glycero-3-phosphoglycerol (n-C16:0) transporter via facilitated diffusion (periplasm)
   2-Acyl-sn-glycero-3-phosphoglycerol (n-C16:0) [periplasm] => 2-Acyl-sn-glycero-3-phosphoglycerol (n-C16:0) [cytosol]

18. 2-Acyl-sn-glycero-3-phosphoglycerol (n-C16:1) transporter via facilitated diffusion (periplasm)
   2-Acyl-sn-glycero-3-phosphoglycerol (n-C16:1) [periplasm] => 2-Acyl-sn-glycero-3-phosphoglycerol (n-C16:1) [cytosol]

19. 2-Acyl-sn-glycero-3-phosphoglycerol (n-C18:0) transporter via facilitated diffusion (periplasm)
   2-Acyl-sn-glycero-3-phosphoglycerol (n-C18:0) [periplasm] => 2-Acyl-sn-glycero-3-phosphoglycerol (n-C18:0) [cytosol]

20. 2-Acyl-sn-glycero-3-phosphoglycerol (n-C18:1) transporter via facilitated diffusion (periplasm)
   2-Acyl-sn-glycero-3-phosphoglycerol (n-C18:1) [periplasm] => 2-Acyl-sn-glycero-3-phosphoglycerol (n-C18:1) [cytosol]

21. 3,4DHBZ1t LPAREN pp RPAREN
   H+ [periplasm] + 3,4-Dihydroxybenzoate [periplasm] <=> H+ [cytosol] + 3,4-Dihydroxybenzoate [cytosol]
   Genes: WP_091038324.1

22. 4-hydroxybenzoaldehyde transport in via proton symport  (periplasm)
   H+ [periplasm] + 4-Hydroxybenzaldehyde [periplasm] => H+ [cytosol] + 4-Hydroxybenzaldehyde [cytosol]

23. 4 hydroxyphenylacetate transport in via proton symport periplasm
   H+ [periplasm] + 4-Hydroxyphenylacetate [periplasm] => H+ [cytosol] + 4-Hydroxyphenylacetate [cytosol]
   Genes: WP_091027399.1 or WP_091032420.1 or WP_091034764.1

24. 5-Dehydro-D-gluconate transport via proton symport, reversible (periplasm)
   5-Dehydro-D-gluconate [periplasm] + H+ [periplasm] <=> 5-Dehydro-D-gluconate [cytosol] + H+ [cytosol]
   Genes: WP_091040629.1

25. O-Acetyl-L-serine export via facilitated transport
   O-Acetyl-L-serine [cytosol] => O-Acetyl-L-serine [periplasm]
   Genes: WP_091034757.1

26. Acetate reversible transport via proton symport (periplasm)
   Acetate [periplasm] + H+ [periplasm] <=> Acetate [cytosol] + H+ [cytosol]
   Genes: WP_091038657.1

27. Na+/Acetate symport (periplasm)
   Acetate [periplasm] + Sodium [periplasm] <=> Acetate [cytosol] + Sodium [cytosol]
   Genes: WP_091038657.1

28. D-alanyl-D-alanine (DalaDala) transport via ABC system (periplasm)
   ATP [cytosol] + H2O [cytosol] + D-Alanyl-D-alanine [periplasm] => ADP [cytosol] + D-Alanyl-D-alanine [cytosol] + H+ [cytosol] + Phosphate [cytosol]
   Genes: (WP_091027379.1 and WP_091031204.1 and WP_091031604.1 and WP_091032471.1 and WP_091032474.1) or (WP_091031204.1 and WP_091031604.1 and WP_091032471.1 and WP_091032474.1 and WP_091032797.1) or (WP_091031204.1 and WP_091031604.1 and WP_091032471.1 and WP_091032474.1 and WP_091039138.1)

29. L-arabinose transport via proton antiport (periplasm)
   L-Arabinose [cytosol] + H+ [periplasm] => H+ [cytosol] + L-Arabinose [periplasm]
   Genes: WP_091027120.1 or WP_091027258.1

30. Arginine/ornithine antiporter (periplasm)
   Ornithine [cytosol] + L-Arginine [periplasm] <=> L-Arginine [cytosol] + Ornithine [periplasm]
   Genes: WP_091033463.1

31. Arsenite transporter via sodium antiport (periplasm)
   Arsenite [cytosol] + Sodium [periplasm] => Sodium [cytosol] + Arsenite [periplasm]
   Genes: WP_091039358.1

32. Arsenite efflux via ATP hydrolysis (periplasm), EC 3.6.3.16
   Arsenite [cytosol] + ATP [cytosol] + H2O [cytosol] => ADP [cytosol] + H+ [cytosol] + Phosphate [cytosol] + Arsenite [periplasm]
   Genes: WP_091036890.1

33. Butanesulfonate transport via ABC system (periplasm)
   ATP [cytosol] + H2O [cytosol] + Butanesulfonate [periplasm] => ADP [cytosol] + Butanesulfonate [cytosol] + H+ [cytosol] + Phosphate [cytosol]
   Genes: (WP_091028271.1 and WP_091028293.1 and WP_091028296.1) or (WP_091028282.1 and WP_091028289.1 and WP_091037856.1)

34. Butyrate transport via proton symport, reversible (periplasm)
   Butyrate (n-C4:0) [periplasm] + H+ [periplasm] <=> Butyrate (n-C4:0) [cytosol] + H+ [cytosol]
   Genes: WP_091038657.1

35. Butyrate transport via sodium symport (periplasm)
   Butyrate (n-C4:0) [periplasm] + Sodium [periplasm] => Butyrate (n-C4:0) [cytosol] + Sodium [cytosol]
   Genes: WP_091038657.1

36. Benzyl alcohol transport in via proton symport (periplasm)
   H+ [periplasm] + Benzyl alcohol [periplasm] => H+ [cytosol] + Benzyl alcohol [cytosol]

37. Calcium transport via ABC system (periplasm), EC 3.6.3.8
   ATP [cytosol] + H2O [cytosol] + Calcium [periplasm] => ADP [cytosol] + Calcium [cytosol] + H+ [cytosol] + Phosphate [cytosol]
   Genes: WP_091040332.1

38. Cellobiose transport via PEPPyr PTS
   Phosphoenolpyruvate [cytosol] + Cellobiose [extracellular space] => Pyruvate [cytosol] + 6pgg c [cytosol]

39. Pyruvate reversible transport via proton symport (periplasm)
   H+ [periplasm] + Pyruvate [periplasm] <=> H+ [cytosol] + Pyruvate [cytosol]
   Genes: WP_091038657.1

40. L-Cysteinylglycine (Cys-Gly) transport via ABC system (periplasm)
   ATP [cytosol] + H2O [cytosol] + Cys-Gly [periplasm] => ADP [cytosol] + Cys-Gly [cytosol] + H+ [cytosol] + Phosphate [cytosol]
   Genes: (WP_091027379.1 and WP_091031204.1 and WP_091031604.1 and WP_091032471.1 and WP_091032474.1) or (WP_091031204.1 and WP_091031604.1 and WP_091032471.1 and WP_091032474.1 and WP_091032797.1) or (WP_091031204.1 and WP_091031604.1 and WP_091032471.1 and WP_091032474.1 and WP_091039138.1)

41. Copper transport via ABC system (periplasm), EC 3.6.3.4
   ATP [cytosol] + H2O [cytosol] + Cu2+ [periplasm] => ADP [cytosol] + Cu2+ [cytosol] + H+ [cytosol] + Phosphate [cytosol]
   Genes: WP_091039323.1 and WP_091040542.1 and WP_091040543.1

42. Cytidine transport in via proton symport (periplasm)
   Cytidine [periplasm] + H+ [periplasm] <=> Cytidine [cytosol] + H+ [cytosol]

43. D-alanine transport in via proton symport (periplasm)
   D-Alanine [periplasm] + H+ [periplasm] => D-Alanine [cytosol] + H+ [cytosol]

44. D-arabinose transport via proton antiport (periplasm)
   H+ [periplasm] + D Arabinose [cytosol] => H+ [cytosol] + D Arabinose [periplasm]
   Genes: WP_091027120.1 or WP_091036145.1

45. Ethanesulfonate transport via ABC system (periplasm)
   ATP [cytosol] + H2O [cytosol] + Ethanesulfonate [periplasm] => ADP [cytosol] + Ethanesulfonate [cytosol] + H+ [cytosol] + Phosphate [cytosol]
   Genes: (WP_091028271.1 and WP_091028293.1 and WP_091028296.1) or (WP_091028282.1 and WP_091028289.1 and WP_091037856.1) or (WP_091028293.1 and WP_091028296.1 and WP_091028303.1)

46. Iron (II) transport via ABC system (GTP) (periplasm)
   GTP [cytosol] + H2O [cytosol] + Fe2+ [periplasm] => Fe2+ [cytosol] + GDP [cytosol] + H+ [cytosol] + Phosphate [cytosol]
   Genes: WP_091040019.1

47. Iron (III) transport via ABC system (GTP) (periplasm)
   GTP [cytosol] + H2O [cytosol] + Fe3+ [periplasm] => Fe3+ [cytosol] + GDP [cytosol] + H+ [cytosol] + Phosphate [cytosol]
   Genes: WP_091040019.1

48. Sn-glycerol-3-phosphoethanolamine transport via ABC system (periplasm)
   ATP [cytosol] + H2O [cytosol] + Sn-Glycero-3-phosphoethanolamine [periplasm] => ADP [cytosol] + Sn-Glycero-3-phosphoethanolamine [cytosol] + H+ [cytosol] + Phosphate [cytosol]
   Genes: WP_091027278.1 and WP_091031367.1 and WP_091039259.1 and WP_091039677.1

49. Sn-glycerol-3-phosphoglycerol transport via ABC system (periplasm)
   ATP [cytosol] + H2O [cytosol] + Glycerophosphoglycerol [periplasm] => ADP [cytosol] + Glycerophosphoglycerol [cytosol] + H+ [cytosol] + Phosphate [cytosol]
   Genes: WP_091027278.1 and WP_091031367.1 and WP_091039259.1 and WP_091039677.1

50. D-galactose transport via ABC system (periplasm), EC 3.6.3.17
   ATP [cytosol] + H2O [cytosol] + D-Galactose [periplasm] => ADP [cytosol] + D-Galactose [cytosol] + H+ [cytosol] + Phosphate [cytosol]
   Genes: (WP_091036151.1 and WP_091037969.1 and WP_091037973.1 and WP_091037975.1) or (WP_091037969.1 and WP_091037971.1 and WP_091037973.1 and WP_091037975.1)

51. D-galactose transport in via proton symport (periplasm)
   D-Galactose [periplasm] + H+ [periplasm] => D-Galactose [cytosol] + H+ [cytosol]
   Genes: WP_091038324.1 or WP_091039517.1

52. D-glucose transport via ABC system (periplasm), EC 3.6.3.17
   ATP [cytosol] + H2O [cytosol] + D-Glucose [periplasm] => ADP [cytosol] + D-Glucose [cytosol] + H+ [cytosol] + Phosphate [cytosol]
   Genes: WP_091027135.1 and WP_091027136.1 and WP_091036952.1 and WP_091039753.1

53. D-gluconate transport via proton symport, reversible (periplasm)
   D-Gluconate [periplasm] + H+ [periplasm] <=> D-Gluconate [cytosol] + H+ [cytosol]
   Genes: WP_091040629.1

54. D-glucose transport in via proton symport (periplasm)
   D-Glucose [periplasm] + H+ [periplasm] => D-Glucose [cytosol] + H+ [cytosol]
   Genes: WP_091028469.1 or WP_091038324.1 or WP_091039517.1

55. D-glucuronate transport via proton symport, reversible (periplasm)
   D-Glucuronate [periplasm] + H+ [periplasm] <=> D-Glucuronate [cytosol] + H+ [cytosol]
   Genes: WP_091038324.1

56. Sn-Glycerol 3-phosphate transport via ABC system (periplasm), EC 3.6.3.20
   ATP [cytosol] + H2O [cytosol] + Glycerol 3-phosphate [periplasm] => ADP [cytosol] + Glycerol 3-phosphate [cytosol] + H+ [cytosol] + Phosphate [cytosol]
   Genes: WP_091027278.1 and WP_091031367.1 and WP_091039259.1 and WP_091039677.1

57. Glycolate transport via proton symport, reversible (periplasm)
   Glycolate [periplasm] + H+ [periplasm] <=> Glycolate [cytosol] + H+ [cytosol]

58. Glycolate transport via sodium symport (periplasm)
   Glycolate [periplasm] + Sodium [periplasm] => Glycolate [cytosol] + Sodium [cytosol]
   Genes: WP_091038657.1

59. Guanosine transport in via proton symport (periplasm)
   Guanosine [periplasm] + H+ [periplasm] => Guanosine [cytosol] + H+ [cytosol]

60. H2O transport via diffusion (periplasm)
   H2O [periplasm] <=> H2O [cytosol]
   Genes: WP_091032564.1 (can also be spontaneous)

61. Hexanoate transport via proton symport, reversible (periplasm)
   H+ [periplasm] + Hexanoate (n-C6:0) [periplasm] <=> H+ [cytosol] + Hexanoate (n-C6:0) [cytosol]

62. L-idonate transport via proton symport, reversible (periplasm), EC 3.6.3
   H+ [periplasm] + L-Idonate [periplasm] <=> H+ [cytosol] + L-Idonate [cytosol]
   Genes: WP_091040629.1

63. L-isoleucine transport via ABC system (periplasm)
   ATP [cytosol] + H2O [cytosol] + L-Isoleucine [periplasm] => ADP [cytosol] + H+ [cytosol] + L-Isoleucine [cytosol] + Phosphate [cytosol]
   Genes: (WP_091030026.1 and WP_091030039.1 and WP_091031599.1 and WP_091034694.1 and WP_091039550.1) or (WP_091030026.1 and WP_091030039.1 and WP_091031599.1 and WP_091039549.1 and WP_091039550.1) or (WP_091031151.1 and WP_091031155.1 and WP_091031159.1 and WP_091039547.1 and WP_091039548.1)

64. Inosine transport in via proton symport (periplasm)
   H+ [periplasm] + Inosine [periplasm] <=> H+ [cytosol] + Inosine [cytosol]

65. Isethionate transport via ABC system (periplasm)
   ATP [cytosol] + H2O [cytosol] + Isethionic acid [periplasm] => ADP [cytosol] + H+ [cytosol] + Isethionic acid [cytosol] + Phosphate [cytosol]
   Genes: (WP_091028271.1 and WP_091028293.1 and WP_091028296.1) or (WP_091028282.1 and WP_091028289.1 and WP_091037856.1) or (WP_091028293.1 and WP_091028296.1 and WP_091028303.1)

66. Lactose transport via proton aniport (periplasm)
   Lactose [cytosol] + H+ [periplasm] => H+ [cytosol] + Lactose [periplasm]
   Genes: WP_091027120.1 or WP_091027258.1

67. L-leucine transport via ABC system (periplasm)
   ATP [cytosol] + H2O [cytosol] + L-Leucine [periplasm] => ADP [cytosol] + H+ [cytosol] + L-Leucine [cytosol] + Phosphate [cytosol]
   Genes: (WP_091030026.1 and WP_091031599.1 and WP_091039549.1 and WP_091039550.1) or (WP_091030021.1 and WP_091030026.1 and WP_091030031.1 and WP_091030035.1 and WP_091039546.1) or (WP_091030026.1 and WP_091030039.1 and WP_091031599.1 and WP_091034691.1 and WP_091039549.1) or (WP_091030026.1 and WP_091030039.1 and WP_091031599.1 and WP_091034694.1 and WP_091039550.1) or (WP_091030026.1 and WP_091030039.1 and WP_091031599.1 and WP_091039549.1 and WP_091039550.1) or (WP_091031151.1 and WP_091031155.1 and WP_091031159.1 and WP_091039547.1 and WP_091039548.1)

68. L-leucine reversible transport via proton symport (periplasm)
   H+ [periplasm] + L-Leucine [periplasm] <=> H+ [cytosol] + L-Leucine [cytosol]

69. Manganese (Mn+2) transport in via proton symport (periplasm)
   H+ [periplasm] + Mn2+ [periplasm] => H+ [cytosol] + Mn2+ [cytosol]
   Genes: WP_091039323.1 and WP_091039325.1 and WP_091039326.1

70. Phosphatidate transport via ABC system (n-C12:0, periplasm)
   ATP [cytosol] + H2O [cytosol] + 1,2-didodecanoyl-sn-glycerol 3-phosphate [cytosol] => ADP [cytosol] + H+ [cytosol] + Phosphate [cytosol] + 1,2-didodecanoyl-sn-glycerol 3-phosphate [periplasm]
   Genes: WP_091034017.1

71. Phosphatidate transport via ABC system (n-C14:0, periplasm)
   ATP [cytosol] + H2O [cytosol] + 1,2-ditetradecanoyl-sn-glycerol 3-phosphate [cytosol] => ADP [cytosol] + H+ [cytosol] + Phosphate [cytosol] + 1,2-ditetradecanoyl-sn-glycerol 3-phosphate [periplasm]
   Genes: WP_091034017.1

72. Phosphatidate transport via ABC system (n-C14:1, periplasm)
   ATP [cytosol] + H2O [cytosol] + 1,2-ditetradec-7-enoyl-sn-glycerol 3-phosphate [cytosol] => ADP [cytosol] + H+ [cytosol] + Phosphate [cytosol] + 1,2-ditetradec-7-enoyl-sn-glycerol 3-phosphate [periplasm]
   Genes: WP_091034017.1

73. Phosphatidate transport via ABC system (n-C16:0, periplasm)
   ATP [cytosol] + H2O [cytosol] + 1,2-dihexadecanoyl-sn-glycerol 3-phosphate [cytosol] => ADP [cytosol] + H+ [cytosol] + Phosphate [cytosol] + 1,2-dihexadecanoyl-sn-glycerol 3-phosphate [periplasm]
   Genes: WP_091034017.1

74. Phosphatidate transport via ABC system (n-C16:1, periplasm)
   ATP [cytosol] + H2O [cytosol] + 1,2-dihexadec-9-enoyl-sn-glycerol 3-phosphate [cytosol] => ADP [cytosol] + H+ [cytosol] + Phosphate [cytosol] + 1,2-dihexadec-9-enoyl-sn-glycerol 3-phosphate [periplasm]
   Genes: WP_091034017.1

75. Phosphatidate transport via ABC system (n-C18:0, periplasm)
   ATP [cytosol] + H2O [cytosol] + 1,2-dioctadecanoyl-sn-glycerol 3-phosphate [cytosol] => ADP [cytosol] + H+ [cytosol] + Phosphate [cytosol] + 1,2-dioctadecanoyl-sn-glycerol 3-phosphate [periplasm]
   Genes: WP_091034017.1

76. Phosphatidate transport via ABC system (n-C18:1, periplasm)
   ATP [cytosol] + H2O [cytosol] + 1,2-dioctadec-11-enoyl-sn-glycerol 3-phosphate [cytosol] => ADP [cytosol] + H+ [cytosol] + Phosphate [cytosol] + 1,2-dioctadec-11-enoyl-sn-glycerol 3-phosphate [periplasm]
   Genes: WP_091034017.1

77. Phenylacetic acid transport via sodium symport MSF
   Sodium [periplasm] + Phenylacetic acid [periplasm] <=> Sodium [cytosol] + Phenylacetic acid [cytosol]
   Genes: WP_091038657.1

78. Phosphatidylethanolamine transport via ABC system (n-C12:0, periplasm)
   ATP [cytosol] + H2O [cytosol] + Phosphatidylethanolamine (didodecanoyl, n-C12:0) [cytosol] => ADP [cytosol] + H+ [cytosol] + Phosphate [cytosol] + Phosphatidylethanolamine (didodecanoyl, n-C12:0) [periplasm]
   Genes: WP_091034017.1 or WP_091035933.1

79. Phosphatidylethanolamine transport via ABC system (n-C14:0, periplasm)
   ATP [cytosol] + H2O [cytosol] + Phosphatidylethanolamine (ditetradecanoyl, n-C14:0) [cytosol] => ADP [cytosol] + H+ [cytosol] + Phosphate [cytosol] + Phosphatidylethanolamine (ditetradecanoyl, n-C14:0) [periplasm]
   Genes: WP_091034017.1

80. Phosphatidylethanolamine transport via ABC system (n-C14:1, periplasm)
   ATP [cytosol] + H2O [cytosol] + Phosphatidylethanolamine (ditetradec-7-enoyl, n-C14:1) [cytosol] => ADP [cytosol] + H+ [cytosol] + Phosphate [cytosol] + Phosphatidylethanolamine (ditetradec-7-enoyl, n-C14:1) [periplasm]
   Genes: WP_091034017.1

81. Phosphatidylethanolamine transport via ABC system (n-C16:0, periplasm)
   ATP [cytosol] + H2O [cytosol] + Phosphatidylethanolamine (dihexadecanoyl, n-C16:0) [cytosol] => ADP [cytosol] + H+ [cytosol] + Phosphate [cytosol] + Phosphatidylethanolamine (dihexadecanoyl, n-C16:0) [periplasm]
   Genes: WP_091034017.1 or WP_091035933.1

82. Phosphatidylethanolamine transport via ABC system (n-C16:1, periplasm)
   ATP [cytosol] + H2O [cytosol] + Phosphatidylethanolamine (dihexadec-9enoyl, n-C16:1) [cytosol] => ADP [cytosol] + H+ [cytosol] + Phosphate [cytosol] + Phosphatidylethanolamine (dihexadec-9enoyl, n-C16:1) [periplasm]
   Genes: WP_091034017.1 or WP_091035933.1

83. Phosphatidylethanolamine transport via ABC system (n-C18:0, periplasm)
   ATP [cytosol] + H2O [cytosol] + Phosphatidylethanolamine (dioctadecanoyl, n-C18:0) [cytosol] => ADP [cytosol] + H+ [cytosol] + Phosphate [cytosol] + Phosphatidylethanolamine (dioctadecanoyl, n-C18:0) [periplasm]
   Genes: WP_091034017.1 or WP_091035933.1

84. Phosphatidylethanolamine transport via ABC system (n-C18:1, periplasm)
   ATP [cytosol] + H2O [cytosol] + Phosphatidylethanolamine (dioctadec-11-enoyl, n-C18:1) [cytosol] => ADP [cytosol] + H+ [cytosol] + Phosphate [cytosol] + Phosphatidylethanolamine (dioctadec-11-enoyl, n-C18:1) [periplasm]
   Genes: WP_091034017.1 or WP_091035933.1

85. Phosphatidylglycerol transport via ABC system (n-C12:0, periplasm)
   ATP [cytosol] + H2O [cytosol] + Phosphatidylglycerol (didodecanoyl, n-C12:0) [cytosol] => ADP [cytosol] + H+ [cytosol] + Phosphate [cytosol] + Phosphatidylglycerol (didodecanoyl, n-C12:0) [periplasm]
   Genes: WP_091034017.1

86. Phosphatidylglycerol transport via ABC system (n-C14:0, periplasm)
   ATP [cytosol] + H2O [cytosol] + Phosphatidylglycerol (ditetradecanoyl, n-C14:0) [cytosol] => ADP [cytosol] + H+ [cytosol] + Phosphate [cytosol] + Phosphatidylglycerol (ditetradecanoyl, n-C14:0) [periplasm]
   Genes: WP_091034017.1

87. Phosphatidylglycerol transport via ABC system (n-C14:1, periplasm)
   ATP [cytosol] + H2O [cytosol] + Phosphatidylglycerol (ditetradec-7-enoyl, n-C14:1) [cytosol] => ADP [cytosol] + H+ [cytosol] + Phosphate [cytosol] + Phosphatidylglycerol (ditetradec-7-enoyl, n-C14:1) [periplasm]
   Genes: WP_091034017.1

88. Phosphatidylglycerol transport via ABC system (n-C16:0, periplasm)
   ATP [cytosol] + H2O [cytosol] + Phosphatidylglycerol (dihexadecanoyl, n-C16:0) [cytosol] => ADP [cytosol] + H+ [cytosol] + Phosphate [cytosol] + Phosphatidylglycerol (dihexadecanoyl, n-C16:0) [periplasm]
   Genes: WP_091034017.1

89. Phosphatidylglycerol transport via ABC system (n-C16:1, periplasm)
   ATP [cytosol] + H2O [cytosol] + Phosphatidylglycerol (dihexadec-9-enoyl, n-C16:1) [cytosol] => ADP [cytosol] + H+ [cytosol] + Phosphate [cytosol] + Phosphatidylglycerol (dihexadec-9-enoyl, n-C16:1) [periplasm]
   Genes: WP_091034017.1

90. Phosphatidylglycerol transport via ABC system (n-C18:0, periplasm)
   ATP [cytosol] + H2O [cytosol] + Phosphatidylglycerol (dioctadecanoyl, n-C18:0) [cytosol] => ADP [cytosol] + H+ [cytosol] + Phosphate [cytosol] + Phosphatidylglycerol (dioctadecanoyl, n-C18:0) [periplasm]
   Genes: WP_091034017.1

91. Phosphatidylglycerol transport via ABC system (n-C18:1, periplasm)
   ATP [cytosol] + H2O [cytosol] + Phosphatidylglycerol (dioctadec-11-enoyl, n-C18:1) [cytosol] => ADP [cytosol] + H+ [cytosol] + Phosphate [cytosol] + Phosphatidylglycerol (dioctadec-11-enoyl, n-C18:1) [periplasm]
   Genes: WP_091034017.1

92. Phosphatidylglycerophosphate transport via ABC system (n-C16:0, periplasm)
   ATP [cytosol] + H2O [cytosol] + Phosphatidylglycerophosphate (dihexadecanoyl, n-C16:0) [cytosol] => ADP [cytosol] + H+ [cytosol] + Phosphate [cytosol] + Phosphatidylglycerophosphate (dihexadecanoyl, n-C16:0) [periplasm]
   Genes: WP_091034017.1 or WP_091035933.1

93. Protoheme transport via ABC system (periplasm), EC 3.6.3.41
   ATP [cytosol] + H2O [cytosol] + Protoheme [cytosol] => ADP [cytosol] + H+ [cytosol] + Phosphate [cytosol] + Protoheme [periplasm]

94. Inorganic diphosphatase (one proton translocation) (periplasm), EC 3.6.1.1
   H2O [cytosol] + Diphosphate [cytosol] => 2 Phosphate [cytosol] + H+ [periplasm]
   Genes: WP_091031964.1

95. H+/Propionate symporter (periplasm)
   H+ [periplasm] + Propionate (n-C3:0) [periplasm] => H+ [cytosol] + Propionate (n-C3:0) [cytosol]
   Genes: WP_091038657.1

96. Na+/Propionate symporter (periplasm)
   Sodium [periplasm] + Propionate (n-C3:0) [periplasm] => Sodium [cytosol] + Propionate (n-C3:0) [cytosol]
   Genes: WP_091038657.1

97. L-proline transport via ABC system (periplasm)
   ATP [cytosol] + H2O [cytosol] + L-Proline [periplasm] => ADP [cytosol] + H+ [cytosol] + Phosphate [cytosol] + L-Proline [cytosol]
   Genes: WP_091030021.1 and WP_091030026.1 and WP_091030031.1 and WP_091030035.1 and WP_091039546.1

98. L-proline reversible transport via proton symport (periplasm)
   H+ [periplasm] + L-Proline [periplasm] <=> H+ [cytosol] + L-Proline [cytosol]

99. L-Prolinylglycine (Pro-Gly) transport via ABC system (periplasm)
   ATP [cytosol] + H2O [cytosol] + L-Prolinylglycine [periplasm] => ADP [cytosol] + H+ [cytosol] + Phosphate [cytosol] + L-Prolinylglycine [cytosol]
   Genes: (WP_091027379.1 and WP_091031204.1 and WP_091031604.1 and WP_091032471.1 and WP_091032474.1) or (WP_091031204.1 and WP_091031604.1 and WP_091032471.1 and WP_091032474.1 and WP_091032797.1) or (WP_091031204.1 and WP_091031604.1 and WP_091032471.1 and WP_091032474.1 and WP_091039138.1)

100. Putrescine transport via ABC system (periplasm), EC 3.6.3.31
   ATP [cytosol] + H2O [cytosol] + Putrescine [periplasm] => ADP [cytosol] + H+ [cytosol] + Phosphate [cytosol] + Putrescine [cytosol]
   Genes: WP_091032550.1

101. Pyruvate transport via sodium symport
   Sodium [periplasm] + Pyruvate [periplasm] => Sodium [cytosol] + Pyruvate [cytosol]
   Genes: WP_091038657.1

102. D-ribose transport via ABC system (periplasm), EC 3.6.3.17
   ATP [cytosol] + H2O [cytosol] + D-Ribose [periplasm] => ADP [cytosol] + H+ [cytosol] + Phosphate [cytosol] + D-Ribose [cytosol]
   Genes: WP_091032609.1 or (WP_091037969.1 and WP_091037971.1 and WP_091037973.1) or (WP_091036151.1 and WP_091037969.1 and WP_091037973.1 and WP_091037975.1) or (WP_091037969.1 and WP_091037971.1 and WP_091037973.1 and WP_091037975.1)

103. Salmochelin S4 transport via ABC system periplasm
   ATP [cytosol] + H2O [cytosol] + Salmochelin-S4 [cytosol] => ADP [cytosol] + H+ [cytosol] + Phosphate [cytosol] + Salmochelin-S4 [periplasm]
   Genes: WP_091035936.1

104. Salicin transport via PEPPyr  periplasm
   Phosphoenolpyruvate [cytosol] + Salicin [periplasm] => Pyruvate [cytosol] + Salicin 6-phosphate [cytosol]

105. Shikimate transport in via proton symport (periplasm)
   H+ [periplasm] + Shikimate [periplasm] => H+ [cytosol] + Shikimate [cytosol]
   Genes: WP_091039241.1

106. Spermidine transport out via proton antiport (periplasm)
   Spermidine [cytosol] + H+ [periplasm] => H+ [cytosol] + Spermidine [periplasm]
   Genes: WP_091034256.1 and WP_091034258.1

107. Sulfoacetate transport via ABC system (periplasm)
   ATP [cytosol] + H2O [cytosol] + Sulfoacetate [periplasm] => ADP [cytosol] + H+ [cytosol] + Phosphate [cytosol] + Sulfoacetate [cytosol]
   Genes: (WP_091028271.1 and WP_091028293.1 and WP_091028296.1) or (WP_091028282.1 and WP_091028289.1 and WP_091037856.1)

108. D Tartrate facilitated transport periplasm
   D-tartrate [periplasm] <=> D-tartrate [cytosol]

109. Taurine transport via ABC system (periplasm), EC 3.6.3.36
   ATP [cytosol] + H2O [cytosol] + Taurine [periplasm] => ADP [cytosol] + H+ [cytosol] + Phosphate [cytosol] + Taurine [cytosol]
   Genes: (WP_091028282.1 and WP_091028289.1 and WP_091037856.1) or (WP_091028293.1 and WP_091028296.1 and WP_091028303.1)

110. UHBZ1t LPAREN pp RPAREN
   H+ [periplasm] + 4-Hydroxybenzoate [periplasm] <=> 4-Hydroxybenzoate [cytosol] + H+ [cytosol]
   Genes: WP_091038324.1

111. Urea transport via facilitate diffusion (periplasm)
   Urea [periplasm] <=> Urea [cytosol]

112. L-valine transport via ABC system (periplasm)
   ATP [cytosol] + H2O [cytosol] + L-Valine [periplasm] => ADP [cytosol] + H+ [cytosol] + Phosphate [cytosol] + L-Valine [cytosol]
   Genes: (WP_091030026.1 and WP_091030039.1 and WP_091031599.1 and WP_091034694.1 and WP_091039550.1) or (WP_091030026.1 and WP_091030039.1 and WP_091031599.1 and WP_091039549.1 and WP_091039550.1) or (WP_091031151.1 and WP_091031155.1 and WP_091031159.1 and WP_091039547.1 and WP_091039548.1)

113. L-valine reversible transport via proton symport (periplasm)
   H+ [periplasm] + L-Valine [periplasm] <=> H+ [cytosol] + L-Valine [cytosol]

114. Arsenate reversible transport via symport (periplasm)
   H+ [periplasm] + Arsenate [periplasm] <=> Arsenate [cytosol] + H+ [cytosol]
   Genes: WP_091036189.1

115. Arsenate transporter via sodium antiport (periplasm)
   Arsenate [cytosol] + Sodium [periplasm] => Sodium [cytosol] + Arsenate [periplasm]
   Genes: WP_091039358.1

116. L-cysteine uptake via ABC system (periplasm), EC 3.6.3.21
   ATP [cytosol] + H2O [cytosol] + L-Cysteine [periplasm] => ADP [cytosol] + L-Cysteine [cytosol] + H+ [cytosol] + Phosphate [cytosol]
   Genes: WP_091027361.1 and WP_091028383.1 and WP_091029142.1

117. L-cysteine export via facilitated transport
   L-Cysteine [cytosol] => L-Cysteine [periplasm]
   Genes: WP_091034757.1

118. Glutathione export via ABC system (cytoplasm to periplasm)
   ATP [cytosol] + Reduced glutathione [cytosol] + H2O [cytosol] => ADP [cytosol] + H+ [cytosol] + Phosphate [cytosol] + Reduced glutathione [periplasm]
   Genes: WP_091030142.1

119. Reduced glutathione via ABC system (periplasm)
   ATP [cytosol] + H2O [cytosol] + Reduced glutathione [periplasm] => ADP [cytosol] + Reduced glutathione [cytosol] + H+ [cytosol] + Phosphate [cytosol]
   Genes: (WP_091031262.1 and WP_091031274.1 and WP_091031617.1 and WP_091032797.1) or (WP_091031262.1 and WP_091031617.1 and WP_091032797.1 and WP_091038718.1)

120. L-lysine transport in via proton symport (periplasm)
   H+ [periplasm] + L-Lysine [periplasm] => H+ [cytosol] + L-Lysine [cytosol]

121. L-lysine transport out via proton antiport (cytoplasm to periplasm)
   L-Lysine [cytosol] + H+ [periplasm] => H+ [cytosol] + L-Lysine [periplasm]
   Genes: WP_091039956.1

122. Melibiose transport in via symport (periplasm)
   H+ [periplasm] + Melibiose [periplasm] => H+ [cytosol] + Melibiose [cytosol]
   Genes: WP_091027438.1

123. Melibiose transport in via antiport (periplasm)
   Melibiose [cytosol] + H+ [periplasm] => H+ [cytosol] + Melibiose [periplasm]
   Genes: WP_091027120.1 or WP_091027258.1

124. L-threonine transport via ABC system (periplasm)
   ATP [cytosol] + H2O [cytosol] + L-Threonine [periplasm] => ADP [cytosol] + H+ [cytosol] + Phosphate [cytosol] + L-Threonine [cytosol]
   Genes: (WP_091030026.1 and WP_091030039.1 and WP_091031599.1 and WP_091034694.1 and WP_091039550.1) or (WP_091030026.1 and WP_091030039.1 and WP_091031599.1 and WP_091039549.1 and WP_091039550.1)

125. L-threonine efflux transport via proton antiport (periplasm)
   L-Threonine [cytosol] + H+ [periplasm] => H+ [cytosol] + L-Threonine [periplasm]
   Genes: WP_091039451.1

Genes: WP_091038324.1, WP_091027399.1, WP_091032420.1, WP_091034764.1, WP_091040629.1, WP_091034757.1, WP_091038657.1, WP_091027379.1, WP_091031204.1, WP_091031604.1, WP_091032471.1, WP_091032474.1, WP_091032797.1, WP_091039138.1, WP_091027120.1, WP_091027258.1, WP_091033463.1, WP_091039358.1, WP_091036890.1, WP_091036189.1, WP_091028271.1, WP_091028293.1, WP_091028296.1, WP_091028282.1, WP_091028289.1, WP_091037856.1, WP_091040332.1, WP_091039323.1, WP_091040542.1, WP_091040543.1, WP_091027361.1, WP_091028383.1, WP_091029142.1, WP_091036145.1, WP_091028303.1, WP_091040019.1, WP_091027278.1, WP_091031367.1, WP_091039259.1, WP_091039677.1, WP_091036151.1, WP_091037969.1, WP_091037973.1, WP_091037975.1, WP_091037971.1, WP_091039517.1, WP_091027135.1, WP_091027136.1, WP_091036952.1, WP_091039753.1, WP_091028469.1, WP_091030142.1, WP_091031262.1, WP_091031274.1, WP_091031617.1, WP_091038718.1, WP_091032564.1, WP_091030026.1, WP_091030039.1, WP_091031599.1, WP_091034694.1, WP_091039550.1, WP_091039549.1, WP_091031151.1, WP_091031155.1, WP_091031159.1, WP_091039547.1, WP_091039548.1, WP_091030021.1, WP_091030031.1, WP_091030035.1, WP_091039546.1, WP_091034691.1, WP_091039956.1, WP_091027438.1, WP_091039325.1, WP_091039326.1, WP_091034017.1, WP_091035933.1, WP_091031964.1, WP_091032550.1, WP_091032609.1, WP_091035936.1, WP_091039241.1, WP_091034256.1, WP_091034258.1, WP_091039451.1